Methylglyoxal degradation in Lipomyces starkeyi NRRL Y-11557

Class: Secondary metabolite metabolism. Proteins placed by automatic annotation (unreviewed entries).

Sub-pathway: (R)-lactate from methylglyoxal
Step 1 of 2: lactoylglutathione lyase (EC 4.4.1.5). Genes: LIPSTDRAFT_73707 (A0A1E3Q0C7)
  (R)-S-lactoylglutathione = methylglyoxal + glutathione [RHEA:19069]
Step 2 of 2: hydroxyacylglutathione hydrolase (EC 3.1.2.6). Genes: LIPSTDRAFT_68590 (A0A1E3QEL3)
  an S-(2-hydroxyacyl)glutathione + H2O = a 2-hydroxy carboxylate + glutathione + H(+) [RHEA:21864]
